AGORA2 Lachnospiraceae nov ERR2221263: Nucleotide interconversion
Organism: Lachnospiraceae nov ERR2221263
34 reactions and 21 genes.
Reactions are grouped by the subsystem they have in other AGORA2 strains.

1. Adenylate Kinase, EC 2.7.4.3
   AMP + ATP ⇌ 2 ADP  (cytoplasm)
   Genes: ERR2221263.contigs.RAST.CDS.1326

2. ADPribose Diphosphatase, EC 3.6.1.13
   ADPribose + H2O → AMP + 2 H+ + alpha-D-Ribose 5-phosphate  (cytoplasm)
   Genes: ERR2221263.contigs.RAST.CDS.942 or ERR2221263.contigs.RAST.CDS.405 or ERR2221263.contigs.RAST.CDS.1533

3. Adenylosuccinate Synthase, EC 6.3.4.4
   L-aspartate + GTP + IMP → N6-(1,2-Dicarboxyethyl)-AMP + GDP + 2 H+ + phosphate  (cytoplasm)
   Genes: ERR2221263.contigs.RAST.CDS.1263

4. 3, 5-Bisphosphate Nucleotidase, EC 3.1.3.7, 3.1.3.97
   H2O + adenosine 3,5-bismonophosphate(4-) → AMP + phosphate  (cytoplasm)

5. ATPcytidine 5-Phosphotransferase, EC 2.7.1.213, 2.7.1.48
   ATP + Cytidine → ADP + CMP + H+  (cytoplasm)
   Genes: ERR2221263.contigs.RAST.CDS.1735

6. cytidine kinase (GTP), EC 2.7.1.213, 2.7.1.48
   Cytidine + GTP → CMP + GDP + H+  (cytoplasm)
   Genes: ERR2221263.contigs.RAST.CDS.1735

7. ITPcytidine 5-phosphotransferase, EC 2.7.4.14
   Cytidine + ITP(3-) → CMP + H+ + IDP(3-)  (cytoplasm)
   Genes: ERR2221263.contigs.RAST.CDS.1513 or ERR2221263.contigs.RAST.CDS.56

8. Cytidylate Kinase (CMP), EC 2.7.4.14, 2.7.4.25
   ATP + CMP ⇌ ADP + CDP  (cytoplasm)
   Genes: ERR2221263.contigs.RAST.CDS.1513 or ERR2221263.contigs.RAST.CDS.56

9. Nucleoside-Diphosphate Kinase (ATP:CDP), EC 2.7.4.6
   ATP + CDP ⇌ ADP + CTP  (cytoplasm)

10. ribonucleoside-triphosphate reductase (CTP), EC 1.17.4.2
   CTP + Reduced thioredoxin → dCTP + H2O + Oxidized thioredoxin  (cytoplasm)
   Genes: ERR2221263.contigs.RAST.CDS.2121 or ERR2221263.contigs.RAST.CDS.708 or ERR2221263.contigs.RAST.CDS.640

11. Cytidylate Kinase (dCMP), EC 2.7.4.13, 2.7.4.14, 2.7.4.25
   ATP + dCMP ⇌ ADP + dCDP  (cytoplasm)
   Genes: ERR2221263.contigs.RAST.CDS.1513 or ERR2221263.contigs.RAST.CDS.56

12. Deoxyguanylate Kinase (dGMP:ATP), EC 2.7.4.12, 2.7.4.13, 2.7.4.8
   ATP + dGMP ⇌ ADP + dGDP  (cytoplasm)
   Genes: ERR2221263.contigs.RAST.CDS.1543 or ERR2221263.contigs.RAST.CDS.454

13. Deoxyuridine Phosphorylase, EC 2.4.2.1, 2.4.2.2, 2.4.2.3, 2.4.2.4
   Deoxyuridine + phosphate ⇌ 2-Deoxy-D-ribose 1-phosphate + uracil  (cytoplasm)
   Genes: ERR2221263.contigs.RAST.CDS.501

14. IMP Dehydrogenase, EC 1.1.1.205
   H2O + IMP + NAD+ → H+ + NADH + Xanthosine 5-phosphate  (cytoplasm)
   Genes: ERR2221263.contigs.RAST.CDS.903 or ERR2221263.contigs.RAST.CDS.1721

15. GMP Synthase, EC 6.3.5.2
   ATP + L-glutamine + H2O + Xanthosine 5-phosphate → AMP + L-glutamate + GMP + 2 H+ + Diphosphate  (cytoplasm)
   Genes: ERR2221263.contigs.RAST.CDS.2479

16. Guanylate Kinase (GMP:ATP), EC 2.7.4.8
   ATP + GMP ⇌ ADP + GDP  (cytoplasm)
   Genes: ERR2221263.contigs.RAST.CDS.454 or ERR2221263.contigs.RAST.CDS.1543

17. guanylate kinase (GMPdATP), EC 2.7.4.8
   dATP + GMP ⇌ dADP + GDP  (cytoplasm)
   Genes: ERR2221263.contigs.RAST.CDS.454 or ERR2221263.contigs.RAST.CDS.1543

18. ATP:AMP Phosphotransferase Ec:2.7.4.11
   ATP + dAMP(2-) ⇌ ADP + dADP  (cytoplasm)
   Genes: ERR2221263.contigs.RAST.CDS.1326

19. Nucleoside-Diphosphate Kinase (ATP:GDP), EC 2.7.4.6
   ATP + GDP ⇌ ADP + GTP  (cytoplasm)

20. Nucleoside-Diphosphate Kinase (ATP:UDP), EC 2.7.4.6
   ATP + UDP ⇌ ADP + UTP  (cytoplasm)

21. CTP Synthase (NH3), EC 6.3.4.2
   ATP + Ammonium + UTP → ADP + CTP + 2 H+ + phosphate  (cytoplasm)
   Genes: ERR2221263.contigs.RAST.CDS.2494

22. UTPcytidine 5-phosphotransferase, EC 2.7.1.48
   Cytidine + UTP → CMP + H+ + UDP  (cytoplasm)
   Genes: ERR2221263.contigs.RAST.CDS.1735

23. ribonucleoside-triphosphate reductase (UTP), EC 1.17.4.2
   Reduced thioredoxin + UTP → dUTP + H2O + Oxidized thioredoxin  (cytoplasm)
   Genes: ERR2221263.contigs.RAST.CDS.640 or ERR2221263.contigs.RAST.CDS.2121 or ERR2221263.contigs.RAST.CDS.708

24. Purine-Nucleoside Phosphorylase (Adenosine), EC 2.4.2.1
   Adenosine + phosphate ⇌ Adenine + alpha-D-Ribose 1-phosphate  (cytoplasm)
   Genes: ERR2221263.contigs.RAST.CDS.501

25. adenine deaminase, EC 3.5.4.2
   Adenine + H2O + H+ → Hypoxanthine + Ammonium  (cytoplasm)
   Genes: ERR2221263.contigs.RAST.CDS.29

26. Purine-Nucleoside Phosphorylase (Xanthosine), EC 2.4.2.-, 2.4.2.1
   phosphate + xanthosine ⇌ alpha-D-Ribose 1-phosphate + Xanthine  (cytoplasm)
   Genes: ERR2221263.contigs.RAST.CDS.501

27. ribonucleoside-triphosphate reductase (ATP), EC 1.17.4.2
   ATP + Reduced thioredoxin → dATP + H2O + Oxidized thioredoxin  (cytoplasm)
   Genes: ERR2221263.contigs.RAST.CDS.640 or ERR2221263.contigs.RAST.CDS.2121 or ERR2221263.contigs.RAST.CDS.708

28. ribonucleoside-triphosphate reductase (GTP), EC 1.17.4.2
   GTP + Reduced thioredoxin → dGTP + H2O + Oxidized thioredoxin  (cytoplasm)
   Genes: ERR2221263.contigs.RAST.CDS.708 or ERR2221263.contigs.RAST.CDS.2121 or ERR2221263.contigs.RAST.CDS.640

29. Nucleoside triphosphate tripolyhydrolase, EC 3.1.5.1
   dGTP + H2O → Deoxyguanosine + triphosphate(5-)  (cytoplasm)
   Genes: ERR2221263.contigs.RAST.CDS.1732

30. adenylate kinase (Inorganic triphosphate), EC 2.7.4.3
   AMP + triphosphate(5-) ⇌ ADP + Diphosphate  (cytoplasm)
   Genes: ERR2221263.contigs.RAST.CDS.1326

31. Thymidylate Synthase, EC 2.1.1.45
   dUMP + 5,10-Methylenetetrahydrofolate → 7,8-Dihydrofolate + dTMP  (cytoplasm)
   Genes: ERR2221263.contigs.RAST.CDS.1920

32. DTMP Kinase, EC 2.7.4.12, 2.7.4.13, 2.7.4.9
   ATP + dTMP → ADP + dTDP  (cytoplasm)

33. Nucleoside-Diphosphate Kinase (ATP:dTDP), EC 2.7.4.6
   ATP + dTDP ⇌ ADP + dTTP  (cytoplasm)

34. UMP Kinase, EC 2.7.4.14, 2.7.4.22, 2.7.4.4
   ATP + UMP ⇌ ADP + UDP  (cytoplasm)

Genes: ERR2221263.contigs.RAST.CDS.29, ERR2221263.contigs.RAST.CDS.1326, ERR2221263.contigs.RAST.CDS.942, ERR2221263.contigs.RAST.CDS.405, ERR2221263.contigs.RAST.CDS.1533, ERR2221263.contigs.RAST.CDS.1263, ERR2221263.contigs.RAST.CDS.2494, ERR2221263.contigs.RAST.CDS.1735, ERR2221263.contigs.RAST.CDS.1513, ERR2221263.contigs.RAST.CDS.56, ERR2221263.contigs.RAST.CDS.1543, ERR2221263.contigs.RAST.CDS.454, ERR2221263.contigs.RAST.CDS.501, ERR2221263.contigs.RAST.CDS.2479, ERR2221263.contigs.RAST.CDS.903, ERR2221263.contigs.RAST.CDS.1721, ERR2221263.contigs.RAST.CDS.1732, ERR2221263.contigs.RAST.CDS.640, ERR2221263.contigs.RAST.CDS.2121, ERR2221263.contigs.RAST.CDS.708, ERR2221263.contigs.RAST.CDS.1920